D-glycero-D-manno-heptose 7-phosphate biosynthesis in Pollutimonas nitritireducens

Class: Carbohydrate biosynthesis. Proteins placed by automatic annotation (unreviewed entries).

Sub-pathway: D-glycero-alpha-D-manno-heptose 7-phosphate and D-glycero-beta-D-manno-heptose 7-phosphate from sedoheptulose 7-phosphate
Step 1 of 1: D-sedoheptulose-7-phosphate isomerase (EC 5.3.1.28). Genes: gmhA (CR155_18300, A0A2N4UBQ1)
  2 D-sedoheptulose 7-phosphate = D-glycero-alpha-D-manno-heptose 7-phosphate + D-glycero-beta-D-manno-heptose 7-phosphate [RHEA:27489]
